MapMan bin: Photosynthesis > photophosphorylation > photosystem II > photosynthetic acclimation > non-photochemical quenching (NPQ) > qE/qZ-type quenching > regulatory protein (NPQ7)
Species: Physcomitrium patens
Database: MapMan bin assignment (MapMan store resource 542)
Identifier: 1.1.1.5.3.1.8
Parent bin: Photosynthesis > photophosphorylation > photosystem II > photosynthetic acclimation > non-photochemical quenching (NPQ) > qE/qZ-type quenching

Genes assigned to this bin (1):
- pp3c11_23050v3.1
